Coenzyme A biosynthesis in Polynucleobacter tropicus

Class: Cofactor biosynthesis. Proteins placed by automatic annotation (unreviewed entries).

Sub-pathway: CoA from (R)-pantothenate
Step 1 of 5: pantothenate kinase (EC 2.7.1.33). Genes: coaX (DCO17_09800, A0A6M9Q5C7)
  (R)-pantothenate + ATP = (R)-4'-phosphopantothenate + ADP + H(+) [RHEA:16373]
Step 3 of 5: phosphopantothenoylcysteine decarboxylase (EC 4.1.1.36); phosphopantothenate--cysteine ligase (CTP) (EC 6.3.2.5). Genes: coaBC (DCO17_08725, A0A6M9PX28)
  N-[(R)-4-phosphopantothenoyl]-L-cysteine + H(+) = (R)-4'-phosphopantetheine + CO2 [RHEA:16793]
  (R)-4'-phosphopantothenate + L-cysteine + CTP = N-[(R)-4-phosphopantothenoyl]-L-cysteine + CMP + diphosphate + H(+) [RHEA:19397]
Step 4 of 5: pantetheine-phosphate adenylyltransferase (EC 2.7.7.3). Genes: coaD (DCO17_09580, A0A6M9Q2E5)
  (R)-4'-phosphopantetheine + ATP + H(+) = 3'-dephospho-CoA + diphosphate [RHEA:19801]
Step 5 of 5: dephospho-CoA kinase (EC 2.7.1.24). Genes: coaE (DCO17_00950, A0A6M9PZF0)
  3'-dephospho-CoA + ATP = ADP + CoA + H(+) [RHEA:18245]
